One subsystem of Aeromonas_bestiarum_S23_bc23_testmultiplegenomes (TheMEMOLab/SalmonMicrobialGenomeAtlas_SMGA), a genome-scale metabolic model of Aeromonas bestiarum: 6 reactions and 7 genes.
The model file names no subsystems; reactions are grouped by the subsystem or pathway that their identifiers have in BiGG, VMH, KEGG or MetaCyc, so a group may be only a fragment of its pathway.

reaction | equation | compartment | EC | gene rule | PMID
ATP D glucose 6 phosphotransferase | ATP + D-Glucose <=> H+ + ADP + D-Glucose 6-phosphate | cytosol | 2.7.1.1, 2.7.1.2 | Aeromonas_bestiarum_S23_bc23__testmultiplegenomes.RAST.CDS.2289 | -
1D myo Inositol 3 phosphate phosphohydrolase | H2O + 1D-myo-Inositol 3-phosphate => Phosphate + Myo-Inositol | cytosol | 3.1.3.25 | Aeromonas_bestiarum_S23_bc23__testmultiplegenomes.RAST.CDS.1856 | -
dTTP alpha D glucose 1 phosphate thymidylyltransferase | D-Glucose 1-phosphate + DTTP => Diphosphate + DTDPglucose | cytosol | 2.7.7.24 | Aeromonas_bestiarum_S23_bc23__testmultiplegenomes.RAST.CDS.651 | -
dTDPglucose 4 6 hydro lyase | DTDPglucose => H2O + DTDP-4-dehydro-6-deoxy-D-glucose | cytosol | 4.2.1.46 | Aeromonas_bestiarum_S23_bc23__testmultiplegenomes.RAST.CDS.624 or Aeromonas_bestiarum_S23_bc23__testmultiplegenomes.RAST.CDS.649 | -
dTDP 4 dehydro 6 deoxy D glucose 3 5 epimerase | DTDP-4-dehydro-6-deoxy-D-glucose <=> DTDP-4-dehydro-6-deoxy-L-mannose | cytosol | 5.1.3.13 | Aeromonas_bestiarum_S23_bc23__testmultiplegenomes.RAST.CDS.652 | -
dTDP 6 deoxy L mannose NADP plus 4 oxidoreductase | Nicotinamide adenine dinucleotide phosphate + DTDP-L-rhamnose <=> H+ + Nicotinamide adenine dinucleotide phosphate - reduced + DTDP-4-dehydro-6-deoxy-L-mannose | cytosol | 1.1.1.133 | Aeromonas_bestiarum_S23_bc23__testmultiplegenomes.RAST.CDS.650 | -

Subsystem: Streptomycin biosynthesis